Mureine biosynthesis in Kovacikia minuta CCNUW1

Genome GCF_020091585.1 (Cyanobacteriota); 9 of 11 orthologous groups present.

- MurB, UDP-N-acetylmuramate dehydrogenase (COG0812; 1.3.1.98): K9N68_RS28775 (WP_224341628.1, 333 aa)
  UDP-N-acetyl-alpha-D-muramate + NADP(+) = UDP-N-acetyl-3-O-(1-carboxyvinyl)-alpha-D-glucosamine + NADPH + H(+)
- MurC, UDP-N-acetylmuramate-alanine ligase (COG0773; EC 6.3.2.8): K9N68_RS28780 (WP_224341629.1, 520 aa)
  UDP-N-acetyl-alpha-D-muramate + L-alanine + ATP = UDP-N-acetyl-alpha-D-muramoyl-L-alanine + ADP + phosphate + H(+)
- MurD, UDP-N-acetylmuramoylalanine-D-glutamate ligase (COG0771; EC 6.3.2.9): K9N68_RS27195 (WP_224341369.1, 460 aa)
  UDP-N-acetyl-alpha-D-muramoyl-L-alanine + D-glutamate + ATP = UDP-N-acetyl-alpha-D-muramoyl-L-alanyl-D-glutamate + ADP + phosphate + H(+)
- MurE, UDP-N-acetylmuramyl tripeptide synthase (COG0769; EC 6.3.2.13): K9N68_RS14280 (WP_224344938.1, 517 aa), K9N68_RS29965 (WP_224341820.1, 911 aa)
  UDP-N-acetyl-alpha-D-muramoyl-L-alanyl-D-glutamate + meso-2,6-diaminopimelate + ATP = UDP-N-acetyl-alpha-D-muramoyl-L-alanyl-gamma-D-glutamyl-meso-2,6-diaminopimelate + ADP + phosphate + H(+)
- MurF, UDP-N-acetylmuramyl pentapeptide synthase (COG0770; EC 6.3.2.10): K9N68_RS25930 (WP_224341157.1, 466 aa)
  UDP-N-acetyl-alpha-D-muramoyl-L-alanyl-gamma-D-glutamyl-L-lysine + D-alanyl-D-alanine + ATP = UDP-N-acetyl-alpha-D-muramoyl-L-alanyl-gamma-D-glutamyl-L-lysyl-D-alanyl-D-alanine + ADP + phosphate + H(+)
- Rfe, UDP-N-acetylmuramyl pentapeptide phosphotransferase/UDP-N-acetylglucosamine-1-phosphate transferase (COG0472; EC 2.7.8.13): K9N68_RS27715 (WP_224341459.1, 363 aa), K9N68_RS27865 (WP_224341482.1, 349 aa)
  UDP-N-acetyl-alpha-D-muramoyl-L-alanyl-gamma-D-glutamyl-L-lysyl-D-alanyl-D-alanine + di-trans,octa-cis-undecaprenyl phosphate = Mur2Ac(oyl-L-Ala-gamma-D-Glu-L-Lys-D-Ala-D-Ala)-di-trans,octa-cis-undecaprenyl diphosphate + UMP
- MurG, UDP-N-acetylglucosamine:LPS N-acetylglucosamine transferase (COG0707; EC 2.4.1.227): K9N68_RS15465 (WP_224345140.1, 366 aa), K9N68_RS17900 (WP_224339777.1, 383 aa)
  Mur2Ac(oyl-L-Ala-gamma-D-Glu-L-Lys-D-Ala-D-Ala)-di-trans,octa-cis-undecaprenyl diphosphate + UDP-N-acetyl-alpha-D-glucosamine = beta-D-GlcNAc-(1->4)-Mur2Ac(oyl-L-Ala-gamma-D-Glu-L-Lys-D-Ala-D-Ala)-di-trans,octa-cis-undecaprenyl diphosphate + UDP + H(+)
- DdlA, D-alanine-D-alanine ligase (COG1181; EC 6.3.2.4): K9N68_RS05450 (WP_224343474.1, 359 aa), K9N68_RS24675 (WP_224340937.1, 637 aa), K9N68_RS29965 (WP_224341820.1, 911 aa)
  2 D-alanine + ATP = D-alanyl-D-alanine + ADP + phosphate + H(+)
- Alr, Alanine racemase (COG0787; EC 5.1.1.1): K9N68_RS03425 (WP_224343125.1, 371 aa), K9N68_RS30380 (WP_224341893.1, 399 aa)
  L-alanine = D-alanine
Not found in this genome: MurA (COG0766), MurI (COG0796)
